A KEGG organism pathway
Organism: Chelonia mydas (green sea turtle) (Eukaryotes > Animals > Reptiles > Testudines)
Derived from the reference map by orthology, which does not show that the pathway is active here.

## Reactions
Phosphatidylcholine => Linoleate. Phosphatidylcholine + H2O <=> 1-Acyl-sn-glycero-3-phosphocholine + Linoleate (R07064, EC 3.1.1.4). Catalysed by secretory phospholipase A2: PLA2G12B (102932140), PLA2G10 (102934104), 102938652, PLA2G2F (102938867), PLA2G3 (102943282), 102947902, 114021270, PLA2G1B (119563802), PROCA1 (119563919), PLA2G12A (122461309); phospholipase B1, membrane-associated: PLB1 (102943239); cytosolic phospholipase A2: 102930792, PLA2G4A (102934468), 102936869, 102937094, 102937323, 102937553, 102937778, 102938233, 102942934, 102947510, 102947735, 119567853; HRAS-like suppressor 3: 102931230, 102934068, 102934292, 102937837.
Linoleate => 9(10)-EpOME. Linoleate + Oxygen + NADPH + H+ <=> 9(10)-EpOME + NADP+ + H2O (R07055, EC 1.14.14.1). Catalysed by cytochrome P450 family 2 subfamily C: 102931882; cytochrome P450 family 2 subfamily J: 102936353, CYP2J19 (102940076); cytochrome P450 family 3 subfamily A: 102939531, 102943719, 119567199, 119567257.
Linoleate => 12(13)-EpOME. Linoleate + Oxygen + NADPH + H+ <=> 12(13)-EpOME + NADP+ + H2O (R07056, EC 1.14.14.1). Catalysed by cytochrome P450 family 2 subfamily C: 102931882; cytochrome P450 family 2 subfamily J: 102936353, CYP2J19; cytochrome P450 family 3 subfamily A: 102939531, 102943719, 119567199, 119567257.

This pathway is Linoleic acid metabolism - Chelonia mydas (green sea turtle).
KEGG pathway cmy00591
Class: Metabolism > Lipid metabolism
